Organism: Corchorus capsularis. Proteins placed by automatic annotation (unreviewed entries).

Sub-pathway: S-adenosylmethioninamine from S-adenosyl-L-methionine
Step 1 of 1: adenosylmethionine decarboxylase (EC 4.1.1.50). Genes: CCACVL1_28348 (A0A1R3G6R6), CCACVL1_08337 (A0A1R3J120), CCACVL1_06379 (A0A1R3JFV1), CCACVL1_04153 (A0A1R3JUS9)
  S-adenosyl-L-methionine + H(+) = S-adenosyl 3-(methylsulfanyl)propylamine + CO2 [RHEA:15981]

Pathway: S-adenosylmethioninamine biosynthesis (amine and polyamine biosynthesis) in Corchorus capsularis.
